Butanoate metabolism in Marinithermofilum abyssi

Class: Lipid metabolism. Proteins placed by automatic annotation (unreviewed entries).

Other members. Genes: GCM10011571_12350 (A0A8J2VGX0), hbd (GCM10011571_03310, A0A8J2YC94)
